Target: A6I309
Organism: Rattus norvegicus (translated from human by orthology)
Evidence: text mining, prediction, high-throughput screens or automatic expansion of pathway diagrams; not curated as such by hand
Identifier: A6I309

Text-mined or predicted regulation:
- A0A8I6A803 induces transcription of A6I309 [ExTRI; PMID 22350413]
- Id2 (DNA-binding protein inhibitor ID-2) induces transcription of A6I309 [ExTRI; PMID 20388805]
- Tcf3 induces transcription of A6I309 [ExTRI, GEREDB; PMID 20388805]
- Transcription factors without a cited paper, each regulates transcription of A6I309: A0A8I5ZMQ8, Egr1, Esr1, Fos, Gata2, Gata3, Hnf4a, Tfap2c [PAZAR, DoRothEA confidence D]; Nr2f1, Snai2, Tp63, Twist1, Zbtb7a [ReMap, DoRothEA confidence D]